Nicotinate and nicotinamide metabolism - Alcaligenes sp. NLF5-7
KEGG pathway alcn00760
Organism: Alcaligenes sp. NLF5-7 (Prokaryotes > Bacteria > Betaproteobacteria > Alcaligenes)
Projected from a reference pathway through KEGG orthologs, so not all of it need apply to this organism.
Only part of this genome's gene assignments is listed here.
Class: Metabolism > Metabolism of cofactors and vitamins

NAD biosynthesis, aspartate => quinolinate => NAD (module M00115, complete in this genome)
1) L-Aspartate => Iminoaspartate. L-Aspartate + Oxygen <=> Iminoaspartate + Hydrogen peroxide (R00481, EC 1.4.3.16). Catalysed by L-aspartate oxidase: nadB (MID00_18975).
2) Iminoaspartate => Quinolinate. Quinolinate + 2 H2O + Orthophosphate <=> Iminoaspartate + Glycerone phosphate (R04292, EC 2.5.1.72). Catalysed by quinolinate synthase: nadA (MID00_18970).
3) Quinolinate => Nicotinate D-ribonucleotide. Nicotinate D-ribonucleotide + Diphosphate + CO2 <=> Quinolinate + 5-Phospho-alpha-D-ribose 1-diphosphate (R03348, EC 2.4.2.19). Catalysed by nicotinate-nucleotide pyrophosphorylase (carboxylating): nadC (MID00_00730).
4) Nicotinate D-ribonucleotide <=> Deamino-NAD+. ATP + Nicotinate D-ribonucleotide <=> Diphosphate + Deamino-NAD+ (R03005, EC 2.7.7.18). Catalysed by nicotinate-nucleotide adenylyltransferase: nadD (MID00_14690).
5) Deamino-NAD+ => NAD+. ATP + Deamino-NAD+ + Ammonia <=> AMP + Diphosphate + NAD+ (R00189, EC 6.3.1.5). Catalysed by NAD+ synthase: nadE (MID00_05810).

Further reactions
  Nicotinate D-ribonucleotide <=> Nicotinate. Nicotinate D-ribonucleotide + Diphosphate + ADP + Orthophosphate <=> Nicotinate + 5-Phospho-alpha-D-ribose 1-diphosphate + ATP + H2O + H+ (R01724, EC 6.3.4.21). Catalysed by nicotinate phosphoribosyltransferase: pncB (MID00_14200).
  Nicotinate D-ribonucleotide => Nicotinate D-ribonucleoside. Nicotinate D-ribonucleotide + H2O <=> Nicotinate D-ribonucleoside + Orthophosphate (R03346, EC 3.1.3.5). Catalysed by 5'/3'-nucleotidase: surE (MID00_16875).
  Deamino-NAD+ => Nicotinate D-ribonucleotide. Deamino-NAD+ + H2O <=> AMP + Nicotinate D-ribonucleotide (R03004, EC 3.6.1.22). Catalysed by NAD+ diphosphatase: nudC (MID00_18175).
  NAD+ => Nicotinamide D-ribonucleotide. NAD+ + H2O <=> AMP + Nicotinamide D-ribonucleotide (R00103, EC 3.6.1.22). Catalysed by NAD+ diphosphatase: nudC.
  Nicotinamide D-ribonucleotide <=> NAD+. ATP + Nicotinamide D-ribonucleotide <=> Diphosphate + NAD+ (R00137, EC 2.7.7.18). Catalysed by nicotinate-nucleotide adenylyltransferase: nadD.
  Nicotinamide D-ribonucleotide => Nicotinamide-beta-riboside. Nicotinamide D-ribonucleotide + H2O <=> Nicotinamide-beta-riboside + Orthophosphate (R02323, EC 3.1.3.5). Catalysed by 5'/3'-nucleotidase: surE.

Modules complete in this genome
  NAD biosynthesis, aspartate => quinolinate => NAD (M00115)
